Organism: Candidatus Arsenophonus lipoptenae. Proteins placed by automatic annotation (unreviewed entries).

Sub-pathway: CMP-3-deoxy-D-manno-octulosonate from 3-deoxy-D-manno-octulosonate and CTP
Step 1 of 1: 3-deoxy-manno-octulosonate cytidylyltransferase (EC 2.7.7.38). Genes: kdsB (AUT07_00563, A0A0X9VTJ1)
  3-deoxy-alpha-D-manno-oct-2-ulosonate + CTP = CMP-3-deoxy-beta-D-manno-octulosonate + diphosphate [RHEA:23448]

Pathway: CMP-3-deoxy-D-manno-octulosonate biosynthesis (nucleotide-sugar biosynthesis) in Candidatus Arsenophonus lipoptenae.
